Ribosome 30S subunit in Georhizobium profundi WS11

Genome GCF_003952725.1 (Alphaproteobacteria); 21 of 21 orthologous groups present.

- RpsA, Ribosomal protein S1 (COG0539): D5400_RS02125 (WP_126007214.1, 568 aa)
- RpsB, Ribosomal protein S2 (COG0052): D5400_RS13115 (WP_126010419.1, 262 aa)
- RpsC, Ribosomal protein S3 (COG0092): D5400_RS12115 (WP_126010252.1, 234 aa)
- RpsD, Ribosomal protein S4 or related protein (COG0522): D5400_RS11060 (WP_126010073.1, 205 aa)
- RpsE, Ribosomal protein S5 (COG0098): D5400_RS12170 (WP_126010263.1, 190 aa)
- RpsF, Ribosomal protein S6 (COG0360): D5400_RS15175 (WP_126013373.1, 152 aa)
- RpsG, Ribosomal protein S7 (COG0049): D5400_RS12065 (WP_126010244.1, 156 aa)
- RpsH, Ribosomal protein S8 (COG0096): D5400_RS12155 (WP_126010260.1, 132 aa)
- RpsI, Ribosomal protein S9 (COG0103): D5400_RS14750 (WP_126010704.1, 162 aa)
- RpsJ, Ribosomal protein S10 (COG0051): D5400_RS12080 (WP_099868158.1, 102 aa)
- RpsK, Ribosomal protein S11 (COG0100): D5400_RS12200 (WP_126010269.1, 129 aa)
- RpsL, Ribosomal protein S12 (COG0048): D5400_RS12060 (WP_047030256.1, 123 aa)
- RpsM, Ribosomal protein S13 (COG0099): D5400_RS12195 (WP_126010268.1, 122 aa)
- RpsN, Ribosomal protein S14 (COG0199): D5400_RS12150 (WP_126010259.1, 101 aa)
- RpsO, Ribosomal protein S15P/S13E (COG0184): D5400_RS01590 (WP_126007017.1, 89 aa)
- RpsP, Ribosomal protein S16 (COG0228): D5400_RS03150 (WP_126007583.1, 135 aa)
- RpsQ, Ribosomal protein S17 (COG0186): D5400_RS12130 (WP_126010255.1, 79 aa)
- RpsR, Ribosomal protein S18 (COG0238): D5400_RS15180 (WP_007196805.1, 82 aa)
- RpsS, Ribosomal protein S19 (COG0185): D5400_RS12105 (WP_126010250.1, 92 aa)
- RpsT, Ribosomal protein S20 (COG0268): D5400_RS21020 (WP_126012509.1, 88 aa)
- RpsU, Ribosomal protein S21 (COG0828): D5400_RS10850 (WP_126010036.1, 76 aa)
